Trehalose biosynthesis in Larkinella rosea

Class: Glycan biosynthesis. Proteins placed by automatic annotation (unreviewed entries).

Other members. Genes: treZ (EHT25_15920, A0A3P1BW48)
